MapMan bin: Amino acid metabolism > degradation > branched-chain amino acid > acyl-CoA dehydrogenase oxidation
Species: Chenopodium quinoa
Database: MapMan bin assignment (PLAZA 5.0)
Identifier: 4.2.7.8
Parent bin: Amino acid metabolism > degradation > branched-chain amino acid
Child terms with annotated genes: Amino acid metabolism > degradation > branched-chain amino acid > acyl-CoA dehydrogenase oxidation > ETF electron transfer flavoprotein heterodimer (4); Amino acid metabolism > degradation > branched-chain amino acid > acyl-CoA dehydrogenase oxidation > electron transfer flavoprotein-ubiquinone oxidoreductase (ETF-QO) (2)

Amino acid metabolism > degradation > branched-chain amino acid > acyl-CoA dehydrogenase oxidation > ETF electron transfer flavoprotein heterodimer (4):
- LOC110721020 (electron transfer flavoprotein subunit alpha, mitochondrial-like)
- LOC110717605 (electron transfer flavoprotein subunit beta, mitochondrial-like)
- AUR62028231
- LOC110716542 (electron transfer flavoprotein subunit alpha, mitochondrial-like)

Amino acid metabolism > degradation > branched-chain amino acid > acyl-CoA dehydrogenase oxidation > electron transfer flavoprotein-ubiquinone oxidoreductase (ETF-QO) (2):
- AUR62002342
- LOC110738786 (electron transfer flavoprotein-ubiquinone oxidoreductase, mitochondrial-like)
